KBase model GCF_000008665.1: Alternate Carbon Metabolism
Organism: Archaeoglobus fulgidus DSM 4304
4 reactions and 2 genes.
The model file names no subsystems; reactions are grouped by the subsystem or pathway that their identifiers have in BiGG, VMH, KEGG or MetaCyc, so a group may be only a fragment of its pathway.

reaction | equation | compartment | EC | gene rule | PMID
rxn08655_c0: Glycolate oxidase | Glycolate + Ubiquinone-8 ⇌ Glyoxalate + Ubiquinol-8 | cytosol | - | AF_RS04400 and AF_RS02580 | -
rxn08656_c0: Glycolate oxidase | Glycolate + Menaquinone 8 → Glyoxalate + Menaquinol 8 | cytosol | - | AF_RS04400 and AF_RS02580 | -
rxn08657_c0: Glycolate oxidase | Glycolate + 2-Demethylmenaquinone 8 → Glyoxalate + 2-Demethylmenaquinol 8 | cytosol | - | AF_RS04400 and AF_RS02580 | -
rxn09341_c0: UDP-N-acetyl-D-glucosamine pyrophosphohydrolase (periplasm) | 2 H+ + UMP + N-Acetyl-D-glucosamine1-phosphate → H2O + UDP-N-acetylglucosamine | cytosol | 3.6.1.45 | - | -